Pathway: Alanine, aspartate and glutamate metabolism - Microbulbifer aggregans
KEGG pathway micc00250
Organism: Microbulbifer aggregans (Prokaryotes > Bacteria > other Gammaproteobacteria > Microbulbifer)
Derived from the reference map by orthology, which does not show that the pathway is active here.
Class: Metabolism > Amino acid metabolism

Reactions
  Succinate semialdehyde => Succinate. Succinate semialdehyde + NAD+ + H2O <=> Succinate + NADH + H+ (R00713, EC 1.2.1.16). Catalysed by succinate-semialdehyde dehydrogenase / glutarate-semialdehyde dehydrogenase: gabD (AUP74_00558), davD_1 (AUP74_01856).
  Succinate semialdehyde => Succinate. Succinate semialdehyde + NADP+ + H2O <=> Succinate + NADPH + H+ (R00714, EC 1.2.1.16, 1.2.1.79). Catalysed by succinate-semialdehyde dehydrogenase / glutarate-semialdehyde dehydrogenase: gabD, davD_1.
  L-Glutamate <=> Ammonia + 2-Oxoglutarate. L-Glutamate + NAD+ + H2O <=> 2-Oxoglutarate + Ammonia + NADH + H+ (R00243, EC 1.4.1.2). Catalysed by glutamate dehydrogenase: gdhB_2 (AUP74_02375).
  L-Glutamate <=> Ammonia + 2-Oxoglutarate. L-Glutamate + NADP+ + H2O <=> 2-Oxoglutarate + Ammonia + NADPH + H+ (R00248, EC 1.4.1.13, 1.4.1.4). Catalysed by glutamate dehydrogenase (NADP+): gdhB_1 (AUP74_01510); glutamate synthase (NADPH) large chain: gltB_1 (AUP74_01165); glutamate synthase (NADPH) small chain: gltD (AUP74_01166).
  L-Glutamine + 2-Oxoglutarate => L-Glutamate. 2 L-Glutamate + NADP+ <=> L-Glutamine + 2-Oxoglutarate + NADPH + H+ (R00114, EC 1.4.1.13). Catalysed by glutamate synthase (NADPH) large chain: gltB_1; glutamate synthase (NADPH) small chain: gltD.
  L-Glutamate => L-Glutamine. ATP + L-Glutamate + Ammonia <=> ADP + Orthophosphate + L-Glutamine (R00253, EC 6.3.1.2). Catalysed by glutamine synthetase: glnA (AUP74_00726), puuA_1 (AUP74_01683), puuA_2 (AUP74_02615), puuA_3 (AUP74_03010), puuA_4 (AUP74_03289).
  L-Glutamine => Ammonia + L-Glutamate. L-Glutamine + H2O <=> L-Glutamate + Ammonia (R00256, EC 3.5.1.2, 6.3.5.5). Catalysed by glutaminase: glsA1 (AUP74_02696); carbamoyl-phosphate synthase large subunit: carB (AUP74_01613); carbamoyl-phosphate synthase small subunit: carA (AUP74_01612).
  L-Glutamine => Carbamoyl phosphate. 2 ATP + L-Glutamine + HCO3- + H2O <=> 2 ADP + Orthophosphate + L-Glutamate + Carbamoyl phosphate (R00575, EC 6.3.5.5). Catalysed by carbamoyl-phosphate synthase large subunit: carB; carbamoyl-phosphate synthase small subunit: carA.
  L-Glutamine => D-Glucosamine 6-phosphate. L-Glutamine + D-Fructose 6-phosphate <=> L-Glutamate + D-Glucosamine 6-phosphate (R00768, EC 2.6.1.16). Catalysed by glutamine---fructose-6-phosphate transaminase (isomerizing): glmS_1 (AUP74_00060), glmS_2 (AUP74_00876).
  L-Glutamine => 5-Phosphoribosylamine. 5-Phosphoribosylamine + Diphosphate + L-Glutamate <=> L-Glutamine + 5-Phospho-alpha-D-ribose 1-diphosphate + H2O (R01072, EC 2.4.2.14). Catalysed by amidophosphoribosyltransferase: purF (AUP74_03232).
  (S)-1-Pyrroline-5-carboxylate <=> L-Glutamate. (S)-1-Pyrroline-5-carboxylate + NAD+ + 2 H2O <=> L-Glutamate + NADH + H+ (R00707, EC 1.2.1.88). Catalysed by RHH-type transcriptional regulator, proline utilization regulon repressor / proline dehydrogenase / delta 1-pyrroline-5-carboxylate dehydrogenase: putA (AUP74_02762).
  (S)-1-Pyrroline-5-carboxylate <=> L-Glutamate. (S)-1-Pyrroline-5-carboxylate + NADP+ + 2 H2O <=> L-Glutamate + NADPH + H+ (R00708, EC 1.2.1.88). Catalysed by RHH-type transcriptional regulator, proline utilization regulon repressor / proline dehydrogenase / delta 1-pyrroline-5-carboxylate dehydrogenase: putA.
  L-Alanine <=> Pyruvate. L-Alanine + 2-Oxoglutarate <=> Pyruvate + L-Glutamate (R00258, EC 2.6.1.2). Catalysed by alanine-synthesizing transaminase: alaA (AUP74_02131).
  Pyruvate => L-Alanine. L-Alanine + NAD+ + H2O <=> Pyruvate + Ammonia + NADH + H+ (R00396, EC 1.4.1.1). Catalysed by alanine dehydrogenase: ald_1 (AUP74_01974).
  L-Aspartate <=> Oxaloacetate. L-Aspartate + 2-Oxoglutarate <=> Oxaloacetate + L-Glutamate (R00355, EC 2.6.1.1). Catalysed by aspartate aminotransferase: aspC_2 (AUP74_02784).
  L-Aspartate => Oxaloacetate. L-Aspartate + H2O + Oxygen <=> Oxaloacetate + Ammonia + Hydrogen peroxide (R00357, EC 1.4.3.16). Catalysed by L-aspartate oxidase: nadB (AUP74_03107).
  L-Asparagine => L-Aspartate. L-Asparagine + H2O <=> L-Aspartate + Ammonia (R00485, EC 3.5.1.1). Catalysed by L-asparaginase: ansA (AUP74_00576); L-asparaginase / beta-aspartyl-peptidase: iaaA (AUP74_02182).
  L-Aspartate => Fumarate. L-Aspartate <=> Fumarate + Ammonia (R00490, EC 4.3.1.1). Catalysed by aspartate ammonia-lyase: aspA (AUP74_03012).
  L-Aspartate => N6-(1,2-Dicarboxyethyl)-AMP. GTP + IMP + L-Aspartate <=> GDP + Orthophosphate + N6-(1,2-Dicarboxyethyl)-AMP (R01135, EC 6.3.4.4). Catalysed by adenylosuccinate synthase: purA (AUP74_01184).
  N6-(1,2-Dicarboxyethyl)-AMP => Fumarate. N6-(1,2-Dicarboxyethyl)-AMP <=> Fumarate + AMP (R01083, EC 4.3.2.2). Catalysed by adenylosuccinate lyase: pcaB (AUP74_01051), purB (AUP74_02591).
  L-Aspartate => N-Carbamoyl-L-aspartate. Carbamoyl phosphate + L-Aspartate <=> Orthophosphate + N-Carbamoyl-L-aspartate (R01397, EC 2.1.3.2). Catalysed by aspartate carbamoyltransferase catalytic subunit: pyrB (AUP74_01821).
  L-Aspartate => N-(L-Arginino)succinate. ATP + L-Citrulline + L-Aspartate <=> AMP + Diphosphate + N-(L-Arginino)succinate (R01954, EC 6.3.4.5). Catalysed by argininosuccinate synthase: argG (AUP74_01910).
  N-(L-Arginino)succinate => Fumarate. N-(L-Arginino)succinate <=> Fumarate + L-Arginine (R01086, EC 4.3.2.1). Catalysed by argininosuccinate lyase: argH1 (AUP74_01108).

Compounds on the reference map, across all species
Ammonia; Pyruvate; L-Glutamate; 2-Oxoglutarate; Oxaloacetate; L-Alanine; Succinate; L-Aspartate; L-Glutamine; Fumarate; L-Asparagine; Citrate; Carbamoyl phosphate; Succinate semialdehyde; 4-Aminobutanoate; D-Glucosamine 6-phosphate; D-Aspartate; N-Carbamoyl-L-aspartate; 2-Oxoglutaramate; N-Acetyl-L-aspartate; 2-Oxosuccinamate; 5-Phosphoribosylamine; N-(L-Arginino)succinate; N6-(1,2-Dicarboxyethyl)-AMP; (S)-1-Pyrroline-5-carboxylate; N-Acetylaspartylglutamate; beta-Citryl-L-glutamate; N-Acetylaspartylglutamylglutamate

Related pathways
  Glycolysis / Gluconeogenesis; Citrate cycle (TCA cycle); Arginine biosynthesis; Purine metabolism; Pyrimidine metabolism; Glycine, serine and threonine metabolism; Monobactam biosynthesis; Lysine biosynthesis; Arginine and proline metabolism; Histidine metabolism; beta-Alanine metabolism; Cyanoamino acid metabolism; D-Amino acid metabolism; Glutathione metabolism; Amino sugar and nucleotide sugar metabolism; Pyruvate metabolism; Glyoxylate and dicarboxylate metabolism; Butanoate metabolism; C5-Branched dibasic acid metabolism; Nicotinate and nicotinamide metabolism; Pantothenate and CoA biosynthesis; Porphyrin metabolism; Nitrogen metabolism
